Pathway: Xylene degradation - Undibacterium sp. KW1
KEGG pathway und00622
Organism: Undibacterium sp. KW1 (Prokaryotes > Bacteria > Betaproteobacteria > Undibacterium)
Derived from the reference map by orthology, which does not show that the pathway is active here.
Only part of this genome's gene assignments is listed here.
Class: Metabolism > Xenobiotics biodegradation and metabolism

[Reactions]
- 2-Hydroxy-5-methyl-cis,cis-muconate <=> 2-Oxo-5-methyl-cis-muconate (R05389, EC 5.3.2.6). Catalysed by 4-oxalocrotonate tautomerase: UNDKW_0600, UNDKW_5368, UNDKW_5494.
